Hopanoid biosynthesis in Virgisporangium aliadipatigenens

Class: Secondary metabolite biosynthesis. Proteins placed by automatic annotation (unreviewed entries).

Other members. Genes: Val02_07130 (A0A8J4DNT3)
